Lipid IV(A) biosynthesis in Agrobacterium deltaense NCPPB 1641

Class: Glycolipid biosynthesis. Proteins placed by automatic annotation (unreviewed entries).

Sub-pathway: lipid IV(A) from (3R)-3-hydroxytetradecanoyl-[acyl-carrier-protein] and UDP-N-acetyl-alpha-D-glucosamine
Step 1 of 6: acyl-[acyl-carrier-protein]--UDP-N-acetylglucosamine O-acyltransferase (EC 2.3.1.129). Genes: lpxA (AGR7A_Cc200268, A0A1S7TLI6)
  a (3R)-hydroxyacyl-[ACP] + UDP-N-acetyl-alpha-D-glucosamine = a UDP-3-O-[(3R)-3-hydroxyacyl]-N-acetyl-alpha-D-glucosamine + holo-[ACP] [RHEA:67812]
Step 2 of 6: UDP-3-O-acyl-N-acetylglucosamine deacetylase (EC 3.5.1.108). Genes: lpxC (AGR7A_Cc120154, A0A1S7TJB1)
  a UDP-3-O-[(3R)-3-hydroxyacyl]-N-acetyl-alpha-D-glucosamine + H2O = a UDP-3-O-[(3R)-3-hydroxyacyl]-alpha-D-glucosamine + acetate [RHEA:67816]
Step 6 of 6: tetraacyldisaccharide 4'-kinase (EC 2.7.1.130). Genes: lpxK (AGR7A_Cc270059, A0A1S7TNI8)
  a lipid A disaccharide + ATP = a lipid IVA + ADP + H(+) [RHEA:67840]
